tRNA modification in Metallosphaera sedula DSM 5348

Genome GCA_000016605.1 (Crenarchaeota); 32 of 67 orthologous groups present.

- MiaB, tRNA A37 methylthiotransferase MiaB (COG0621; EC 2.8.4.3): Msed_0657 (ABP94832.1, 418 aa)
  N(6)-dimethylallyladenosine(37) in tRNA + (sulfur carrier)-SH + AH2 + 2 S-adenosyl-L-methionine = 2-methylsulfanyl-N(6)-dimethylallyladenosine(37) in tRNA + (sulfur carrier)-H + 5'-deoxyadenosine + L-methionine + A + S-adenosyl-L-homocysteine + 2 H(+)
- TsaC, tRNA A37 threonylcarbamoyladenosine synthetase subunit TsaC/SUA5/YrdC (COG0009; EC 2.7.7.87): Msed_2011 (ABP96151.1, 350 aa)
  L-threonine + hydrogencarbonate + ATP = L-threonylcarbamoyladenylate + diphosphate + H2O
- TsaD, tRNA A37 threonylcarbamoyltransferase TsaD (COG0533; EC 2.3.1.234): Msed_2224 (ABP96362.1, 331 aa)
  L-threonylcarbamoyladenylate + adenosine(37) in tRNA = N(6)-L-threonylcarbamoyladenosine(37) in tRNA + AMP + H(+)
- Bud32, tRNA A37 threonylcarbamoyltransferase component Bud32 (COG3642): Msed_1608 (ABP95763.1, 220 aa), Msed_2225 (ABP96363.1, 215 aa)
- Trm11, tRNA G10 N-methylase Trm11 (COG1041; EC 2.1.1.214): Msed_1789 (ABP95944.1, 304 aa)
  guanosine(10) in tRNA + S-adenosyl-L-methionine = N(2)-methylguanosine(10) in tRNA + S-adenosyl-L-homocysteine + H(+)
- QueC, 7-cyano-7-deazaguanine synthase (queuosine biosynthesis) (COG0603; EC 6.3.4.20): Msed_0547 (ABP94722.1, 469 aa), Msed_1568 (ABP95723.1, 199 aa)
  7-carboxy-7-carbaguanine + NH4(+) + 2 ATP = 7-cyano-7-carbaguanine + 2 AMP + 2 diphosphate + 2 H(+)
- QueD, 6-pyruvoyl-tetrahydropterin synthase (COG0720; EC 4.1.2.50): Msed_0629 (ABP94804.1, 138 aa)
  7,8-dihydroneopterin 3'-triphosphate + H2O = 6-carboxy-5,6,7,8-tetrahydropterin + triphosphate + acetaldehyde + 2 H(+)
- QueE, 7-carboxy-7-deazaguanine synthase NrdG/QueE (COG0602; EC:4.3.99.3): Msed_1974 (ABP96114.1, 210 aa)
  6-carboxy-5,6,7,8-tetrahydropterin + H(+) = 7-carboxy-7-carbaguanine + NH4(+)
- CCA1, tRNA nucleotidyltransferase (CCA-adding enzyme) (COG1746; EC 2.7.7.72): Msed_1784 (ABP95939.1, 412 aa)
  a tRNA precursor + 2 CTP + ATP = a tRNA with a 3' CCA end + 3 diphosphate
- Cgi121, tRNA threonylcarbamoyladenosine modification (KEOPS) complex,  Cgi121 subunit (COG1617): Msed_2262 (ABP96400.1, 122 aa)
- Gcd14, tRNA A58 N-methylase Trm61 (COG2519; EC 2.1.1.220): Msed_2231 (ABP96369.1, 253 aa)
  adenosine(58) in tRNA + S-adenosyl-L-methionine = N(1)-methyladenosine(58) in tRNA + S-adenosyl-L-homocysteine + H(+)
- Pus10, tRNA U54 and U55 pseudouridine synthase Pus10 (COG1258; EC 5.4.99.25): Msed_1758 (ABP95913.1, 350 aa)
  uridine(55) in tRNA = pseudouridine(55) in tRNA
- SEN2, tRNA splicing endonuclease subunit SEN34 (COG1676; EC 4.6.1.16): Msed_2217 (ABP96355.1, 182 aa), Msed_2266 (ABP96404.1, 124 aa)
  pretRNA = a 3'-half-tRNA molecule with a 5'-OH end + a 5'-half-tRNA molecule with a 2',3'-cyclic phosphate end + an intron with a 2',3'-cyclic phosphate and a 5'-hydroxyl terminus
- Tan1, tRNA(Ser,Leu) C12 N-acetylase TAN1, contains THUMP domain (COG1818): Msed_2045 (ABP96185.1, 167 aa)
- Tgt, Queuine/archaeosine tRNA-ribosyltransferase (COG0343; EC 2.4.2.29): Msed_2272 (ABP96410.1, 498 aa)
  7-aminomethyl-7-carbaguanine + guanosine(34) in tRNA = 7-aminomethyl-7-carbaguanosine(34) in tRNA + guanine
- TiaS, tRNA(Ile2) C34 agmatinyltransferase TiaS (COG1571; EC 6.3.4.22): Msed_2296 (ABP96433.1, 409 aa)
  cytidine(34) in tRNA(Ile2) + agmatine + ATP + H2O = 2-agmatinylcytidine(34) in tRNA(Ile2) + AMP + 2 phosphate + 2 H(+)
- TilS, tRNA(Ile)-lysidine synthase TilS/MesJ or tRNA-C32 2-thiocytidine synthase TtcA (COG0037; EC 6.3.4.19;EC 2.8.1.-): Msed_1487 (ABP95644.1, 318 aa), Msed_1938 (ABP96078.1, 315 aa)
  cytidine(34) in tRNA(Ile2) + L-lysine + ATP = lysidine(34) in tRNA(Ile2) + AMP + diphosphate + H(+)
- TmcA, tRNA(Met) C34 N-acetyltransferase TmcA (COG1444; EC 2.3.1.193): Msed_0246 (ABP94423.1, 762 aa), Msed_0257 (ABP94434.1, 726 aa)
  cytidine(34) in elongator tRNA(Met) + acetyl-CoA + ATP + H2O = N(4)-acetylcytidine(34) in elongator tRNA(Met) + ADP + phosphate + CoA + H(+)
- Trm4, tRNA-C34 or C48 C5-methylase Trm4/Trm9 (COG0144; EC:2.1.1.229;EC 2.1.1.-): Msed_0007 (ABP94184.1, 336 aa), Msed_0576 (ABP94751.1, 354 aa), Msed_1617 (ABP95772.1, 346 aa), Msed_2100 (ABP96240.1, 363 aa)
  5-(carboxymethyl)uridine(34) in tRNA + S-adenosyl-L-methionine = 5-(2-methoxy-2-oxoethyl)uridine(34) in tRNA + S-adenosyl-L-homocysteine
- Trm5, tRNA-G37 N-methylase Trm5 (COG2520; EC 2.1.1.228): Msed_0603 (ABP94778.1, 256 aa), Msed_0744 (ABP94919.1, 288 aa)
  guanosine(37) in tRNA + S-adenosyl-L-methionine = N(1)-methylguanosine(37) in tRNA + S-adenosyl-L-homocysteine + H(+)
- TrmJ, tRNA-C32,U32 (ribose-2'-O)-methylase TrmJ or a related methyltransferase (COG0565; EC 2.1.1.200): Msed_0066 (ABP94243.1, 231 aa)
  (1) cytidine(32) in tRNA + S-adenosyl-L-methionine = 2'-O-methylcytidine(32) in tRNA + S-adenosyl-L-homocysteine + H(+). (2) uridine(32) in tRNA + S-adenosyl-L-methionine = 2'-O-methyluridine(32) in tRNA + S-adenosyl-L-homocysteine + H(+)
- Dcm, tRNA-C38 C5-methylase DNMT2/TRDMT1 (COG0270; EC 2.1.1.204): Msed_2280 (ABP96418.1, 313 aa)
  cytidine(38) in tRNA + S-adenosyl-L-methionine = 5-methylcytidine(38) in tRNA + S-adenosyl-L-homocysteine + H(+)
- CmoM, tRNA-U34 5-carboxymethoxyuridine methylase CmoM (COG2227; EC:2.1.1.-): Msed_0719 (ABP94894.1, 247 aa)
- TrmN6, tRNA1(Val) A37 N6-methylase TrmN6 (COG4123; EC 2.1.1.223): Msed_1030 (ABP95195.1, 200 aa), Msed_1846 (ABP95989.1, 303 aa)
  adenosine(37) in tRNA1(Val) + S-adenosyl-L-methionine = N(6)-methyladenosine(37) in tRNA1(Val) + S-adenosyl-L-homocysteine + H(+)
- TrmO, tRNA (Thr-GGU) A37 N6-methylase (COG1720; EC 2.1.1.-): Msed_1388 (ABP95546.1, 133 aa)
- TrmR, tRNA 5-hydroxyU34 O-methylase TrmR/YrrM (COG4122; EC 2.1.1.-): Msed_1061 (ABP95226.1, 199 aa)
- Trm1, tRNA-G26 N,N-dimethylase Trm1 (COG1867; EC 2.1.1.216): Msed_1726 (ABP95881.1, 382 aa)
  guanosine(26) in tRNA + 2 S-adenosyl-L-methionine = N(2)-dimethylguanosine(26) in tRNA + 2 S-adenosyl-L-homocysteine + 2 H(+)
- Trm10, tRNA (A,G)9-N-methylase TRM10 (COG2419; EC 2.1.1.218): Msed_1469 (ABP95626.1, 302 aa)
  adenosine(9) in tRNA + S-adenosyl-L-methionine = N(1)-methyladenosine(9) in tRNA + S-adenosyl-L-homocysteine + H(+)
- TruB, tRNA-U55 pseudouridine synthase TruB (COG0130; EC 5.4.99.25): Msed_0056 (ABP94233.1, 84 aa), Msed_0057 (ABP94234.1, 233 aa)
  uridine(55) in tRNA = pseudouridine(55) in tRNA
- TruD, tRNA(Glu) U13 pseudouridine synthase TruD (COG0585; EC 5.4.99.27): Msed_0206 (ABP94383.1, 365 aa)
  uridine(13) in tRNA = pseudouridine(13) in tRNA
- Tyw1, Wyosine [tRNA(Phe)-imidazoG37] synthetase (COG0731; EC 4.1.3.44): Msed_1738 (ABP95893.1, 364 aa)
  N(1)-methylguanosine(37) in tRNA(Phe) + pyruvate + S-adenosyl-L-methionine = 4-demethylwyosine(37) in tRNA(Phe) + 5'-deoxyadenosine + L-methionine + CO2 + H2O
- Tyw3, tRNA(Phe) wybutosine-synthesizing methylase Tyw3 (COG1590; EC 2.1.1.282): Msed_1973 (ABP96113.1, 213 aa)
  4-demethyl-7-[(3S)-3-amino-3-carboxypropyl]wyosine(37) in tRNA(Phe) + S-adenosyl-L-methionine = 7-[(3S)-3-amino-3-carboxypropyl]wyosine(37) in tRNA(Phe) + S-adenosyl-L-homocysteine + H(+)
Not found in this genome: DusA (COG0042), MiaA (COG0324), MiaE (COG4445), TsaB (COG1214), TsaE (COG0802), TcdA (COG1179), Pcc1 (COG2892), TrmB (COG0220), TrmD (COG0336), MnmA (COG0482), MnmC (COG4121), MnmE (COG0486), MnmG (COG0445), PcnB (COG0617), QueA (COG0809), QueFC (COG0780), QueG (COG1600), SelU (COG2603), SpoU (COG0566), TadA (COG0590), RluF (COG1187), Thg1 (COG4021), TmcAL (COG1323), Trl1 (COG5324), Trm7 (COG0293), TrmA (COG2265), TrmFO (COG1206), CmoB (COG0500), TapT (COG1187), TrmK (COG2384), TrmL (COG0219), TrmY (COG1901), Trm14 (COG0116), TruA (COG0101),  (COG2117)
